A KEGG organism pathway
Organism: Pediococcus damnosus (Prokaryotes > Bacteria > Bacilli > Pediococcus)
The steps and any description are KEGG's general ones. This genome's genes are matched to them by orthology.
Only part of this genome's gene assignments is listed here.

[Reactions]
* Acetoacetyl-CoA + Acetyl-CoA => (S)-3-Hydroxy-3-methylglutaryl-CoA. (S)-3-Hydroxy-3-methylglutaryl-CoA + CoA <=> Acetyl-CoA + H2O + Acetoacetyl-CoA (R01978, EC 2.3.3.10). Catalysed by hydroxymethylglutaryl-CoA synthase: ADU72_2232.
* (R)-Mevalonate => (R)-5-Phosphomevalonate. ATP + (R)-Mevalonate <=> ADP + (R)-5-Phosphomevalonate (R02245, EC 2.7.1.36). Catalysed by mevalonate kinase: ADU72_2084.
* (R)-5-Phosphomevalonate => (R)-5-Diphosphomevalonate. ATP + (R)-5-Phosphomevalonate <=> ADP + (R)-5-Diphosphomevalonate (R03245, EC 2.7.4.2). Catalysed by phosphomevalonate kinase: ADU72_2082.
* trans,trans-Farnesyl diphosphate => di-trans,poly-cis-Undecaprenyl diphosphate. trans,trans-Farnesyl diphosphate + 8 Isopentenyl diphosphate <=> di-trans,poly-cis-Undecaprenyl diphosphate + 8 Diphosphate (R06447, EC 2.5.1.31). Catalysed by undecaprenyl diphosphate synthase: ADU72_2215.

Name of this pathway: Terpenoid backbone biosynthesis - Pediococcus damnosus
KEGG pathway pdm00900
Class: Metabolism > Metabolism of terpenoids and polyketides
